Heme O biosynthesis in Yoonia vestfoldensis SKA53

Class: Porphyrin-containing compound metabolism. Proteins placed by automatic annotation (unreviewed entries).

Sub-pathway: heme O from protoheme
Step 1 of 1: heme o synthase (EC 2.5.1.141). Genes: ctaB (SKA53_08416, A3V799)
  heme b + (2E,6E)-farnesyl diphosphate + H2O = Fe(II)-heme o + diphosphate [RHEA:28070]
